Pathway: Cationic antimicrobial peptide (CAMP) resistance - Alteromonas pelagimontana
KEGG pathway apel01503
Organism: Alteromonas pelagimontana (Prokaryotes > Bacteria > other Gammaproteobacteria > Alteromonas)
Derived from the reference map by orthology, which does not show that the pathway is active here.
Class: Human Diseases > Drug resistance: antimicrobial

Cationic antimicrobial peptides (CAMPs) play an important role in host defense against microbial infection and are key components of the innate immune response. These are found among all classes of life ranging from prokaryotes to humans. In addition to the natural peptides, thousands of synthetic variants have been produced. CAMPs weaken the integrity of the bacterial inner and outer membranes and subsequently kill bacterial cells. On the other hand, bacteria have developed a number of mechanisms against CAMPs. These resistance mechanisms include decreased affinity to CAMPs by substitution of anionic cell surface constituents with cationic molecules; biosynthesis and crosslinking of cell envelope components; external trapping mechanisms that bind or neutralize the CAMPs by direct secretion of proteins, or the release of CAMPs binding molecules from the host cell surface; membrane efflux pumps; and production of peptidases.

[Interactions and regulation (reference wiring, genes placed by orthology)]
- C18G peptide activates CA267_002635 [phoQ].
- CA267_002635 [phoQ] activates CA267_002630 [phoP].
- CA267_014605 [sapA] binds CA267_014600 [sapB].
- CA267_006970 [cpxA] activates CA267_006975 [cpxR].
- CA267_006975 [cpxR] induces expression of CA267_011635 [amiABC], CA267_005855 [dsbA] and CA267_000185 [PPIA]/CA267_006040 [PPIA].
- CA267_014590 [sapD] binds CA267_014600 [sapB].
- CA267_014585 [sapF] binds CA267_014595 [sapC].
- CA267_000165 [acrA] group (CA267_000165 [acrA], CA267_000760 [acrA], CA267_003135 [acrA], CA267_010475 [acrA]) binds CA267_000160 [acrB] group (CA267_000160 [acrB], CA267_000765 [acrB], CA267_003140 [acrB], CA267_010480 [acrB]).
- The complex of CA267_000165 [acrA] group + CA267_000160 [acrB] group binds tolC.
- lpxA activates KDO2-lipid A.

[Genes]
- CA267_002635: GHKL domain-containing protein [K07637; EC 2.7.13.3]
- CA267_002630: response regulator transcription factor [K07660]
- CA267_012170: phosphoethanolamine--lipid A transferase [K03760; EC 2.7.8.43]
- CA267_014605: ABC transporter substrate-binding protein [K19226]
- CA267_014600: ABC transporter permease [K19227]
- CA267_014595: ABC transporter permease subunit [K19228]
- CA267_014590: ATP-binding cassette domain-containing protein [K19229]
- CA267_014585: ATP-binding cassette domain-containing protein [K19230]
- CA267_006970: HAMP domain-containing protein [K07640; EC 2.7.13.3]
- CA267_006975: response regulator [K07662]
- CA267_011635: AMIN domain-containing protein [K01448; EC 3.5.1.28]
- CA267_005855: thiol:disulfide interchange protein DsbA/DsbL [K03673; EC 1.8.4.15]
- CA267_000185: peptidylprolyl isomerase [K03767; EC 5.2.1.8]
- CA267_006040: peptidyl-prolyl cis-trans isomerase [K03767; EC 5.2.1.8]
- CA267_000165: efflux RND transporter periplasmic adaptor subunit [K03585]
- CA267_000760: efflux RND transporter periplasmic adaptor subunit [K03585]
- CA267_003135: efflux RND transporter periplasmic adaptor subunit [K03585]
- CA267_010475: efflux RND transporter periplasmic adaptor subunit [K03585]
- CA267_000160: efflux RND transporter permease subunit [K18138]
- CA267_000765: efflux RND transporter permease subunit [K18138]
- CA267_003140: efflux RND transporter permease subunit [K18138]
- CA267_010480: efflux RND transporter permease subunit [K18138]
- tolC (CA267_006125): outer membrane channel protein TolC [K12340]
- lpxA (CA267_013950): acyl-ACP--UDP-N-acetylglucosamine O-acyltransferase [K00677; EC 2.3.1.129]
